Pentose phosphate pathway - Leptotrichia trevisanii
KEGG pathway lte00030
Organism: Leptotrichia trevisanii (Prokaryotes > Bacteria > Fusobacteriota > Leptotrichia)
Projected from a reference pathway through KEGG orthologs, so not all of it need apply to this organism.
Class: Metabolism > Carbohydrate metabolism

The pentose phosphate pathway is a process of glucose turnover that produces NADPH as reducing equivalents and pentoses as essential parts of nucleotides. There are two different phases in the pathway. One is irreversible oxidative phase in which glucose-6P is converted to ribulose-5P by oxidative decarboxylation, and NADPH is generated. The other is reversible non-oxidative phase in which phosphorylated sugars are interconverted to generate xylulose-5P, ribulose-5P, and ribose-5P. Phosphoribosyl pyrophosphate (PRPP) formed from ribose-5P is an activated compound used in the biosynthesis of histidine and purine/pyrimidine nucleotides. This pathway map also shows the Entner-Doudoroff pathway where 6-P-gluconate is dehydrated and then cleaved into pyruvate and glyceraldehyde-3P.

Pentose phosphate pathway (Pentose phosphate cycle) (module M00004, partly present):
Step 1: beta-D-Glucose 6-phosphate => D-Glucono-1,5-lactone 6-phosphate. Reaction R02736 or R10907. No gene is listed for this step.
Step 2: D-Glucono-1,5-lactone 6-phosphate => 6-Phospho-D-gluconate. Reaction R02035. No gene is listed for this step.
Step 3: 6-Phospho-D-gluconate => D-Ribulose 5-phosphate. Reaction R01528 or R10221. No gene is listed for this step.
Step 4: D-Ribulose 5-phosphate <=> D-Xylulose 5-phosphate (R01529, EC 5.1.3.1). Catalysed by ribulose-phosphate 3-epimerase: JMUB4039_0198.
Step 5: From the product of step 3: D-Ribulose 5-phosphate <=> D-Ribose 5-phosphate. D-Ribose 5-phosphate <=> D-Ribulose 5-phosphate (R01056, EC 5.3.1.6). Catalysed by ribose 5-phosphate isomerase B: JMUB4039_1398.
Step 6: D-Ribose 5-phosphate + D-Xylulose 5-phosphate <=> Sedoheptulose 7-phosphate + D-Glyceraldehyde 3-phosphate. Sedoheptulose 7-phosphate + D-Glyceraldehyde 3-phosphate <=> D-Ribose 5-phosphate + D-Xylulose 5-phosphate (R01641, EC 2.2.1.1). Catalysed by transketolase: JMUB4039_1607, JMUB4039_1608, JMUB4039_2028, JMUB4039_2029, JMUB4039_0272, JMUB4039_0273.
Step 7: Sedoheptulose 7-phosphate + D-Glyceraldehyde 3-phosphate <=> D-Erythrose 4-phosphate + D-Fructose 6-phosphate. Reaction R08575. No gene is listed for this step.
Step 8: D-Erythrose 4-phosphate + D-Xylulose 5-phosphate <=> D-Fructose 6-phosphate + D-Glyceraldehyde 3-phosphate. D-Fructose 6-phosphate + D-Glyceraldehyde 3-phosphate <=> D-Erythrose 4-phosphate + D-Xylulose 5-phosphate (R01067, EC 2.2.1.1). Catalysed by transketolase: JMUB4039_1607, JMUB4039_1608, JMUB4039_2028, JMUB4039_2029, JMUB4039_0272, JMUB4039_0273.
Step 9: D-Fructose 6-phosphate <=> alpha-D-Glucose 6-phosphate. alpha-D-Glucose 6-phosphate <=> D-Fructose 6-phosphate (R13199, EC 5.3.1.9). Catalysed by glucose-6-phosphate isomerase: pgi (JMUB4039_2342).
Step 10: alpha-D-Glucose 6-phosphate <=> beta-D-Glucose 6-phosphate (R02739, EC 5.3.1.9). Catalysed by glucose-6-phosphate isomerase: pgi.

Formaldehyde assimilation, ribulose monophosphate pathway (module M00345, partly present):
Step 1: D-Ribulose 5-phosphate + Formaldehyde <=> D-arabino-Hex-3-ulose 6-phosphate. Reaction R05338. No gene is listed for this step.
Step 2: D-arabino-Hex-3-ulose 6-phosphate <=> D-Fructose 6-phosphate. Reaction R05339. No gene is listed for this step.
Step 3: D-Fructose 6-phosphate => D-Fructose 1,6-bisphosphate. ATP + D-Fructose 6-phosphate <=> ADP + D-Fructose 1,6-bisphosphate (R00756, EC 2.7.1.11). Catalysed by 6-phosphofructokinase 1: JMUB4039_1453.
Step 4: D-Fructose 1,6-bisphosphate <=> D-Glyceraldehyde 3-phosphate. D-Fructose 1,6-bisphosphate <=> Glycerone phosphate + D-Glyceraldehyde 3-phosphate (R01068, EC 4.1.2.13). Catalysed by fructose-bisphosphate aldolase, class I: fda (JMUB4039_0600); fructose-bisphosphate aldolase, class II: JMUB4039_0193.

Further reactions:
  D-Ribose 5-phosphate <=> 5-Phospho-alpha-D-ribose 1-diphosphate. ATP + D-Ribose 5-phosphate <=> AMP + 5-Phospho-alpha-D-ribose 1-diphosphate (R01049, EC 2.7.6.1). Catalysed by ribose-phosphate pyrophosphokinase: JMUB4039_2127.
  D-Glyceraldehyde 3-phosphate => 3-Phospho-D-glycerate. D-Glyceraldehyde 3-phosphate + NADP+ + H2O <=> 3-Phospho-D-glycerate + NADPH + H+ (R01058, EC 1.2.1.9). Catalysed by glyceraldehyde-3-phosphate dehydrogenase (NADP+): JMUB4039_2173.
  alpha-D-Glucose 6-phosphate <=> beta-D-Fructose 6-phosphate (R02740, EC 5.3.1.9). Catalysed by glucose-6-phosphate isomerase: pgi.
  alpha-D-Ribose 1-phosphate <=> D-Ribose 5-phosphate (R01057, EC 5.4.2.2, 5.4.2.7). Catalysed by phosphoglucomutase: JMUB4039_2248; phosphopentomutase: JMUB4039_1574.
  2-Deoxy-D-ribose 1-phosphate <=> 2-Deoxy-D-ribose 5-phosphate (R02749, EC 5.4.2.7). Catalysed by phosphopentomutase: JMUB4039_1574.
  2-Deoxy-D-ribose 5-phosphate <=> D-Glyceraldehyde 3-phosphate. 2-Deoxy-D-ribose 5-phosphate <=> D-Glyceraldehyde 3-phosphate + Acetaldehyde (R01066, EC 4.1.2.4). Catalysed by deoxyribose-phosphate aldolase: JMUB4039_1583.

Compounds on the reference map, across all species:
Pyruvate; D-Glucose; D-Fructose 6-phosphate; D-Ribose 5-phosphate; D-Glyceraldehyde 3-phosphate; 5-Phospho-alpha-D-ribose 1-diphosphate; D-Ribose; 3-Phospho-D-glycerate; D-Glucono-1,5-lactone; D-Ribulose 5-phosphate; 2-Dehydro-3-deoxy-D-gluconate; beta-D-Glucose; D-Xylulose 5-phosphate; D-Gluconic acid; D-Glycerate; D-Erythrose 4-phosphate; 6-Phospho-D-gluconate; D-Fructose 1,6-bisphosphate; D-Glyceraldehyde; alpha-D-Ribose 1-phosphate; 2-Phospho-D-glycerate; alpha-D-Glucose 6-phosphate; 2-Deoxy-D-ribose 1-phosphate; 2-Deoxy-D-ribose 5-phosphate; D-Ribose 1,5-bisphosphate; beta-D-Glucose 6-phosphate; D-Ribulose 1,5-bisphosphate; 6-Phospho-2-dehydro-D-gluconate; D-Glucono-1,5-lactone 6-phosphate; Deoxyribose; Sedoheptulose; 2-Amino-2-deoxy-D-gluconate; 2-Dehydro-3-deoxy-6-phospho-D-gluconate; Sedoheptulose 7-phosphate; D-arabino-Hex-3-ulose 6-phosphate; 2-Keto-D-gluconic acid; D-Glucosaminate-6-phosphate

Modules complete in this genome:
  PRPP biosynthesis, ribose-5P => PRPP (M00005)

Related pathways:
  Glycolysis / Gluconeogenesis; Pentose and glucuronate interconversions; Galactose metabolism; Purine metabolism; Pyrimidine metabolism; Histidine metabolism; Glyoxylate and dicarboxylate metabolism; Vitamin B6 metabolism
